# Citrate cycle (TCA cycle) - Leptidea sinapis (Wood White)
KEGG pathway lsin00020
Organism: Leptidea sinapis (Wood White) (Eukaryotes > Animals > Insects > Lepidoptera)
The steps and any description are KEGG's general ones. This genome's genes are matched to them by orthology.
Class: Metabolism > Carbohydrate metabolism

The citrate cycle (TCA cycle, Krebs cycle) is an important aerobic pathway for the final steps of the oxidation of carbohydrates and fatty acids. The cycle starts with acetyl-CoA, the activated form of acetate, derived from glycolysis and pyruvate oxidation for carbohydrates and from beta oxidation of fatty acids. The two-carbon acetyl group in acetyl-CoA is transferred to the four-carbon compound of oxaloacetate to form the six-carbon compound of citrate. In a series of reactions two carbons in citrate are oxidized to CO2 and the reaction pathway supplies NADH for use in the oxidative phosphorylation and other metabolic processes. The pathway also supplies important precursor metabolites including 2-oxoglutarate. At the end of the cycle the remaining four-carbon part is transformed back to oxaloacetate. According to the genome sequence data, many organisms seem to lack genes for the full cycle, but contain genes for specific segments.

## Citrate cycle (TCA cycle, Krebs cycle) (module M00009, complete in this genome)
Step 1: Acetyl-CoA + Oxaloacetate <=> Citrate. Citrate + CoA <=> Acetyl-CoA + H2O + Oxaloacetate (R00351, EC 2.3.3.1). Catalysed by citrate synthase: kdn (126978507).
Step 2: Citrate <=> Isocitrate. Citrate <=> cis-Aconitate + H2O (R01325, EC 4.2.1.3). Catalysed by aconitate hydratase: mAcon1 (126978574). Then: Isocitrate <=> cis-Aconitate + H2O (R01900, EC 4.2.1.3). Catalysed by aconitate hydratase: mAcon1. Alternatively: Citrate <=> Isocitrate (R01324, EC 4.2.1.3). Catalysed by aconitate hydratase: mAcon1.
Step 3: Isocitrate => 2-Oxoglutarate. Isocitrate + NADP+ <=> Oxalosuccinate + NADPH + H+ (R01899, EC 1.1.1.42). Catalysed by isocitrate dehydrogenase: Idh (126966514), 126971312. Then: Oxalosuccinate <=> 2-Oxoglutarate + CO2 (R00268, EC 1.1.1.42). Catalysed by isocitrate dehydrogenase: Idh, 126971312. Alternatively: Isocitrate + NADP+ <=> 2-Oxoglutarate + CO2 + NADPH + H+ (R00267, EC 1.1.1.42). Catalysed by isocitrate dehydrogenase: Idh, 126971312. Alternatively: Isocitrate + NAD+ <=> 2-Oxoglutarate + CO2 + NADH + H+ (R00709, EC 1.1.1.41). Catalysed by isocitrate dehydrogenase (NAD+): Idh3a (126965305), Idh3g (126974728), Idh3b (126976812).
Step 4: 2-Oxoglutarate + Enzyme N6-(lipoyl)lysine => [Dihydrolipoyllysine-residue succinyltransferase] S-succinyldihydrolipoyllysine. 2-Oxoglutarate + Thiamin diphosphate <=> 3-Carboxy-1-hydroxypropyl-ThPP + CO2 (R00621, EC 1.2.4.2). Catalysed by 2-oxoglutarate dehydrogenase E1 component: Nc73EF (126969193), 126969296. Then: 3-Carboxy-1-hydroxypropyl-ThPP + Enzyme N6-(lipoyl)lysine <=> [Dihydrolipoyllysine-residue succinyltransferase] S-succinyldihydrolipoyllysine + Thiamin diphosphate (R03316, EC 1.2.4.2). Catalysed by 2-oxoglutarate dehydrogenase E1 component: Nc73EF, 126969296. Alternatively: 2-Oxoglutarate + Enzyme N6-(lipoyl)lysine <=> [Dihydrolipoyllysine-residue succinyltransferase] S-succinyldihydrolipoyllysine + CO2 (R01700, EC 1.2.4.2). Catalysed by 2-oxoglutarate dehydrogenase E1 component: Nc73EF, 126969296.
Step 5: [Dihydrolipoyllysine-residue succinyltransferase] S-succinyldihydrolipoyllysine <=> Succinyl-CoA + Enzyme N6-(dihydrolipoyl)lysine. Succinyl-CoA + Enzyme N6-(dihydrolipoyl)lysine <=> CoA + [Dihydrolipoyllysine-residue succinyltransferase] S-succinyldihydrolipoyllysine (R02570, EC 2.3.1.61). Catalysed by 2-oxoglutarate dehydrogenase E2 component (dihydrolipoamide succinyltransferase): 126966151, 126973395.
Step 6: Enzyme N6-(dihydrolipoyl)lysine <=> Enzyme N6-(lipoyl)lysine. Enzyme N6-(dihydrolipoyl)lysine + NAD+ <=> Enzyme N6-(lipoyl)lysine + NADH + H+ (R07618, EC 1.8.1.4). Catalysed by dihydrolipoyl dehydrogenase: DLDH (126968209).
Step 7: Succinyl-CoA <=> Succinate. GTP + Succinate + CoA <=> GDP + Orthophosphate + Succinyl-CoA (R00432, EC 6.2.1.4). Catalysed by succinyl-CoA synthetase alpha subunit: Scsalpha1 (126976335); succinyl-CoA synthetase beta subunit: ScsbetaG (126965700), ScsbetaA (126971168). Alternatively: ITP + Succinate + CoA <=> IDP + Orthophosphate + Succinyl-CoA (R00727, EC 6.2.1.4). Catalysed by succinyl-CoA synthetase alpha subunit: Scsalpha1; succinyl-CoA synthetase beta subunit: ScsbetaG, ScsbetaA.
Step 8: Succinate <=> Fumarate. Quinone + Succinate <=> Hydroquinone + Fumarate (R02164, EC 1.3.5.1). Catalysed by succinate dehydrogenase (ubiquinone) flavoprotein subunit: SdhA (126977467), 126979046; succinate dehydrogenase (ubiquinone) iron-sulfur subunit: 126970865, SdhB (126972308); succinate dehydrogenase (ubiquinone) cytochrome b560 subunit: 126975104, 126979087; succinate dehydrogenase (ubiquinone) membrane anchor subunit: SdhD (126964811).
Step 9: Fumarate <=> (S)-Malate. (S)-Malate <=> Fumarate + H2O (R01082, EC 4.2.1.2). Catalysed by fumarate hydratase, class II: 126966713.
Step 10: (S)-Malate <=> Oxaloacetate. (S)-Malate + NAD+ <=> Oxaloacetate + NADH + H+ (R00342, EC 1.1.1.37). Catalysed by malate dehydrogenase: Mdh1 (126968023), 126973472; malate dehydrogenase: 126966590, Mdh2 (126969842), 126970656, 126970659, 126971627, 126973772.

## Pyruvate oxidation, pyruvate => acetyl-CoA (module M00307, complete in this genome)
Step 1: Pyruvate + Thiamin diphosphate => 2-(alpha-Hydroxyethyl)thiamine diphosphate. Pyruvate + Thiamin diphosphate <=> 2-(alpha-Hydroxyethyl)thiamine diphosphate + CO2 (R00014, EC 1.2.4.1). Catalysed by pyruvate dehydrogenase E1 component subunit alpha: L(b002) (126970842); pyruvate dehydrogenase E1 component subunit beta: Pdhb (126969721).
Step 2: 2-(alpha-Hydroxyethyl)thiamine diphosphate + Enzyme N6-(lipoyl)lysine <=> [Dihydrolipoyllysine-residue acetyltransferase] S-acetyldihydrolipoyllysine + Thiamin diphosphate (R03270, EC 1.2.4.1). Catalysed by pyruvate dehydrogenase E1 component subunit alpha: L(b002); pyruvate dehydrogenase E1 component subunit beta: Pdhb.
Step 3: [Dihydrolipoyllysine-residue acetyltransferase] S-acetyldihydrolipoyllysine <=> Acetyl-CoA + Enzyme N6-(dihydrolipoyl)lysine. Acetyl-CoA + Enzyme N6-(dihydrolipoyl)lysine <=> CoA + [Dihydrolipoyllysine-residue acetyltransferase] S-acetyldihydrolipoyllysine (R02569, EC 2.3.1.12). Catalysed by pyruvate dehydrogenase E2 component (dihydrolipoyllysine-residue acetyltransferase): muc (126977547).
Alternative to steps 1-3: Pyruvate => Acetyl-CoA. Pyruvate + CoA + NAD+ <=> Acetyl-CoA + CO2 + NADH + H+ (R00209, EC 1.2.1.104). Catalysed by pyruvate dehydrogenase E1 component subunit alpha: L(b002); pyruvate dehydrogenase E1 component subunit beta: Pdhb; dihydrolipoyl dehydrogenase: DLDH; pyruvate dehydrogenase E2 component (dihydrolipoyllysine-residue acetyltransferase): muc.
Step 4: Enzyme N6-(dihydrolipoyl)lysine <=> Enzyme N6-(lipoyl)lysine. Reaction R07618 (DLDH), as in step 6 of module M00009.

## Further reactions
Acetyl-CoA + Oxaloacetate <=> Citrate. ATP + Citrate + CoA <=> ADP + Orthophosphate + Acetyl-CoA + Oxaloacetate (R00352, EC 2.3.3.8). Catalysed by ATP citrate (pro-S)-lyase: ATPCL (126973453).
Oxaloacetate => Phosphoenolpyruvate. GTP + Oxaloacetate <=> GDP + Phosphoenolpyruvate + CO2 (R00431, EC 4.1.1.32). Catalysed by phosphoenolpyruvate carboxykinase (GTP): 126969979.
Oxaloacetate => Phosphoenolpyruvate. ITP + Oxaloacetate <=> IDP + Phosphoenolpyruvate + CO2 (R00726, EC 4.1.1.32). Catalysed by phosphoenolpyruvate carboxykinase (GTP): 126969979.
Pyruvate => Oxaloacetate. ATP + Pyruvate + HCO3- <=> ADP + Orthophosphate + Oxaloacetate (R00344, EC 6.4.1.1). Catalysed by pyruvate carboxylase: PCB (126974256).

## Compounds on the reference map, across all species
Pyruvate; Acetyl-CoA; 2-Oxoglutarate; Oxaloacetate; Succinate; Thiamin diphosphate; Phosphoenolpyruvate; Succinyl-CoA; Fumarate; (S)-Malate; Citrate; Isocitrate; cis-Aconitate; 2-(alpha-Hydroxyethyl)thiamine diphosphate; Oxalosuccinate; 3-Carboxy-1-hydroxypropyl-ThPP; Enzyme N6-(lipoyl)lysine; Enzyme N6-(dihydrolipoyl)lysine; [Dihydrolipoyllysine-residue succinyltransferase] S-succinyldihydrolipoyllysine; [Dihydrolipoyllysine-residue acetyltransferase] S-acetyldihydrolipoyllysine

## Modules complete in this genome
Citrate cycle, first carbon oxidation, oxaloacetate => 2-oxoglutarate (M00010)
Citrate cycle, second carbon oxidation, 2-oxoglutarate => oxaloacetate (M00011)
Gluconeogenesis, oxaloacetate => fructose-6P (M00003)
Citrate cycle (TCA cycle, Krebs cycle) (M00009)
Pyruvate oxidation, pyruvate => acetyl-CoA (M00307)

## Related pathways
Glycolysis / Gluconeogenesis; Ascorbate and aldarate metabolism; Fatty acid biosynthesis; Fatty acid elongation; Fatty acid degradation; Oxidative phosphorylation; Arginine biosynthesis; Alanine, aspartate and glutamate metabolism; Valine, leucine and isoleucine degradation; Tyrosine metabolism; D-Amino acid metabolism; Glyoxylate and dicarboxylate metabolism
